A KEGG organism pathway
Organism: Pituophis catenifer annectens (San Diego gophersnake) (Eukaryotes > Animals > Reptiles > Squamata)
Derived from the reference map by orthology, which does not show that the pathway is active here.

Interactions and regulation (reference wiring, genes placed by orthology):
  TGFBR2 phosphorylates SMAD2/SMAD3.
  The complex of SH3KBP1 + SH3GL2 group (SH3GL2, SH3GL1, SH3GL3, SH3GLB1, SH3GLB2) + CBLC/CBL binds PDGFRA group (PDGFRA, FGFR2, FGFR3, FGFR4, IGF1R).
  The complex of EPN3/EPN1/EPN2 + EPS15/EPS15L1 binds PDGFRA group.
  The complex of CLTA group (CLTA, CLTB, CLTC, CLTCL1) + AP2A2 group (AP2A2, AP2B1, AP2M1, AP2S1) binds EHD2.
  CBLC group (CBLC, CBL, NEDD4L, MDM2, TRAF6, RNF41, ITCH, SMURF2, SMURF1, WWP1) ubiquitinates PDGFRA group.
  DAB2 binds LDLR.
  The complex of GRK7 group (GRK7, GRK3, GRK2, GRK6, GRK5, 139323262 [GRK4_5_6]) + ARRB1/ARRB2 phosphorylates CXCR4.
  RHOA/139312876 [RHOA] binds IL2RB/IL2RG.
  SRC phosphorylates CAV1 group (CAV1, CAV2, 139312935 [CAV2], 139312937 [CAV3]).
  VPS45 binds RBSN.
  RBSN binds RAB4A and EHD1.
  RAB4A binds RUFY1/RUFY2.
  EHD1 binds RAB11FIP2/RAB11FIP1.
  RAB11FIP2/RAB11FIP1 binds RAB11A/RAB11B/139322277 [RAB11A].
  CHMP7 binds CHMP4B/CHMP4A/CHMP4C.
  CHMP1B/CHMP1A binds VPS4B/VPS4A and CHMP2B.
  HGS binds STAM2.

Genes:
  PIP5K1C (139308340): 1-phosphatidylinositol-4-phosphate 5-kinase [K00889; EC 2.7.1.68]
  PIP5K1B (139311205): 1-phosphatidylinositol-4-phosphate 5-kinase [K00889; EC 2.7.1.68]
  139322365: 1-phosphatidylinositol-4-phosphate 5-kinase [K00889; EC 2.7.1.68]
  GRK7 (139318005): (RefSeq) rhodopsin kinase GRK7 [K00909; EC 2.7.11.14]
  GRK3 (139322317): (RefSeq) G protein-coupled receptor kinase 3 [K00910; EC 2.7.11.15]
  GRK2 (139327411): (RefSeq) beta-adrenergic receptor kinase 1 isoform X1 [K00910; EC 2.7.11.15]
  PLD1 (139317868): phospholipase D1/2 [K01115; EC 3.1.4.4]
  PLD2 (139324889): phospholipase D1/2 [K01115; EC 3.1.4.4]
  DNM1 (139325704): (RefSeq) dynamin-1 [K01528; EC 3.6.5.5]
  HRAS (139308756): (RefSeq) GTPase HRas isoform X1 [K02833]
  TRAF6 (139307859): TNF receptor-associated factor 6 [K03175; EC 2.3.2.27]
  139321435: heat shock cognate 71 kDa protein-like [K03283]
  BOLA1 (139322149): (RefSeq) bolA-like protein 1 [K03283]
  139322151: heat shock 70 kDa protein 1-like [K03283]
  HSPA8 (139323173): (RefSeq) heat shock cognate 71 kDa protein [K03283]
  CXCR4 (139327254): C-X-C chemokine receptor type 4 [K04189]
  PDGFRA (139320570): (RefSeq) platelet-derived growth factor receptor alpha [K04363; EC 2.7.10.1]
  TGFBR2 (139310263): (RefSeq) TGF-beta receptor type-2 [K04388; EC 2.7.11.30]
  CDC42 (139326110): (RefSeq) cell division control protein 42 homolog isoform X1 [K04393]
  ARRB1 (139316845): beta-arrestin [K04439]
  ARRB2 (139324918): beta-arrestin [K04439]
  SMAD2 (139313364): mothers against decapentaplegic homolog 2 [K04500]
  RHOA (139312369): (RefSeq) transforming protein RhoA [K04513]
  139312876: transforming protein RhoA-like [K04513]
  CLTA (139313126): (RefSeq) clathrin light chain A isoform X1 [K04644]
  CLTB (139312408): clathrin light chain B [K04645]
  CLTC (139308472): (RefSeq) clathrin heavy chain 1 isoform X1 [K04646]
  CLTCL1 (139322269): (RefSeq) clathrin heavy chain 2 isoform X1 [K04646]
  SMURF2 (139310575): E3 ubiquitin ligase SMURF1/2 [K04678; EC 2.3.2.26]
  SMURF1 (139325483): E3 ubiquitin ligase SMURF1/2 [K04678; EC 2.3.2.26]
  ZFYVE16 (139313274): MAD, mothers against decapentaplegic interacting protein [K04679]
  ZFYVE9 (139315232): MAD, mothers against decapentaplegic interacting protein [K04679]
  STAM2 (139315851): signal transducing adaptor molecule [K04705]
  CBLC (139321327): E3 ubiquitin-protein ligase CBL [K04707; EC 2.3.2.27]
  CBL (139323239): E3 ubiquitin-protein ligase CBL [K04707; EC 2.3.2.27]
  IL2RB (139319715): interleukin 2 receptor beta [K05069]
  IL2RG (139322790): interleukin 2 receptor gamma [K05070]
  IGF1R (139324154): (RefSeq) insulin-like growth factor 1 receptor [K05087; EC 2.7.10.1]
  FGFR2 (139318328): (RefSeq) fibroblast growth factor receptor 2 isoform X1 [K05093; EC 2.7.10.1]
  FGFR3 (139316521): (RefSeq) fibroblast growth factor receptor 3 isoform X1 [K05094; EC 2.7.10.1]
  FGFR4 (139312403): (RefSeq) fibroblast growth factor receptor 4 isoform X1 [K05095; EC 2.7.10.1]
  ITCH (139315412): E3 ubiquitin-protein ligase Itchy [K05632; EC 2.3.2.26]
  WWP1 (139314687): NEDD4-like E3 ubiquitin-protein ligase WWP1 [K05633; EC 2.3.2.26]
  SRC (139314379): (RefSeq) proto-oncogene tyrosine-protein kinase Src [K05704; EC 2.7.10.2]
  ARPC5 (139313810): actin related protein 2/3 complex, subunit 5 [K05754]
  ARPC5L (139326734): actin related protein 2/3 complex, subunit 5 [K05754]
  ARPC4 (139312185): actin related protein 2/3 complex, subunit 4 [K05755]
  ARPC3 (139321729): actin related protein 2/3 complex, subunit 3 [K05756]
  ARPC1B (139325082): actin related protein 2/3 complex, subunit 1A/1B [K05757]
  ARPC1A (139325532): actin related protein 2/3 complex, subunit 1A/1B [K05757]
  ARPC2 (139323671): actin related protein 2/3 complex, subunit 2 [K05758]
  PRKCI (139317798): (RefSeq) protein kinase C iota type [K06069; EC 2.7.11.13]
  PARD6B (139314426): (RefSeq) partitioning defective 6 homolog beta [K06093]
  PARD6G (139315944): (RefSeq) partitioning defective 6 homolog gamma [K06093]
  PARD6A (139323350): (RefSeq) partitioning defective 6 homolog alpha isoform X1 [K06093]
  CAV1 (139319091): caveolin 1 [K06278]
  IGF2R (139308779): (RefSeq) cation-independent mannose-6-phosphate receptor [K06564]
  MDM2 (139319236): E3 ubiquitin-protein ligase Mdm2 [K06643; EC 2.3.2.27]
  139309892: class I histocompatibility antigen, F10 alpha chain-like [K06751]
  139309894: major histocompatibility complex class I-related gene protein-like [K06751]
  139310005: major histocompatibility complex class I-related gene protein-like [K06751]
  139311774: major histocompatibility complex class I-related gene protein-like [K06751]
  139311798: class I histocompatibility antigen, F10 alpha chain-like isoform X1 [K06751]
  139311799: major histocompatibility complex class I-related gene protein-like [K06751]
  139311800: major histocompatibility complex class I-related gene protein-like isoform X1 [K06751]
  139311801: class I histocompatibility antigen, F10 alpha chain-like [K06751]
  139311803: class I histocompatibility antigen, F10 alpha chain-like [K06751]
  139311804: major histocompatibility complex class I-related gene protein-like [K06751]
  139311805: class I histocompatibility antigen, F10 alpha chain-like [K06751]
  139311806: major histocompatibility complex class I-related gene protein-like [K06751]
  139311807: major histocompatibility complex class I-related gene protein-like isoform X1 [K06751]
  139311809: major histocompatibility complex class I-related gene protein-like [K06751]
  139311810: class I histocompatibility antigen, F10 alpha chain-like [K06751]
  139311811: class I histocompatibility antigen, F10 alpha chain-like [K06751]
  139311814: major histocompatibility complex class I-related gene protein-like [K06751]
  139311821: major histocompatibility complex class I-related gene protein-like [K06751]
  RAB35 (139321680): (RefSeq) ras-related protein Rab-35 [K07876]
  RAB4A (139321964): Ras-related protein Rab-4A [K07879]
  RAB5A (139317431): (RefSeq) ras-related protein Rab-5A isoform X1 [K07887]
  RAB5B (139312727): (RefSeq) ras-related protein Rab-5B [K07888]
  RAB22A (139314454): Ras-related protein Rab-22 [K07891]
  RAB31 (139315888): Ras-related protein Rab-22 [K07891]
  139310915: ras-related protein Rab-7a-like [K07897; EC 3.6.5.2]
  RAB7A (139312279): (RefSeq) ras-related protein Rab-7a [K07897; EC 3.6.5.2]
  RAB8A (139308237): (RefSeq) ras-related protein Rab-8A [K07901]
  RAB10 (139308573): (RefSeq) ras-related protein Rab-10 [K07903]
  139322277: ras-related protein Rab-11A-like [K07904]
  RAB11A (139324218): (RefSeq) ras-related protein Rab-11A [K07904]
  RAB11B (139317662): (RefSeq) ras-related protein Rab-11B [K07905]
  ARF3 (139312780): (RefSeq) ADP-ribosylation factor 3 [K07938]
  ARF4 (139312290): (RefSeq) ADP-ribosylation factor 4 [K07939]
  ARF6 (139316406): (RefSeq) ADP-ribosylation factor 6 [K07941]
  139321477: ADP-ribosylation factor 6-like [K07941]
  GRK6 (139312395): (RefSeq) G protein-coupled receptor kinase 6 isoform X1 [K08291; EC 2.7.11.16]
  GRK5 (139317793): (RefSeq) G protein-coupled receptor kinase 5 [K08291; EC 2.7.11.16]
  139323262: G protein-coupled receptor kinase 5-like [K08291; EC 2.7.11.16]
  DNAJC6 (139313986): DnaJ homolog subfamily C member 6 [K09526]
  CAPZA1 (139314257): (RefSeq) F-actin-capping protein subunit alpha-1 [K10364]
  CAPZA2 (139319692): (RefSeq) F-actin-capping protein subunit alpha-2 [K10364]
  CAPZA3 (139319855): (RefSeq) F-actin-capping protein subunit alpha-3 [K10364]
  CAPZB (139325956): (RefSeq) F-actin-capping protein subunit beta isoform X1 [K10365]
  KIF5A (139310761): (RefSeq) kinesin heavy chain [K10396; EC 5.6.1.3]
  KIF5C (139327241): (RefSeq) kinesin heavy chain [K10396; EC 5.6.1.3]
  SH3GL2 (139311172): endophilin-A [K11247]
  SH3GL1 (139317532): endophilin-A [K11247]
  SH3GL3 (139323807): endophilin-A [K11247]
  SH3GLB1 (139315167): endophilin-B1 [K11248]
  AP2A2 (139308917): (RefSeq) AP-2 complex subunit alpha-2 [K11824]
  AP2B1 (139318583): AP-2 complex subunit beta-1 [K11825]
  AP2M1 (139317794): AP-2 complex subunit mu-1 [K11826]
  AP2S1 (139320820): AP-2 complex subunit sigma-1 [K11827]
  USP8 (139324163): ubiquitin carboxyl-terminal hydrolase 8 [K11839; EC 3.4.19.12]
  RNF41 (139310676): E3 ubiquitin-protein ligase NRDP1 [K11981; EC 2.3.2.27]
  HGS (139312674): hepatocyte growth factor-regulated tyrosine kinase substrate [K12182]
  TSG101 (139309378): (RefSeq) tumor susceptibility gene 101 protein isoform X1 [K12183]
  VPS28 (139314540): (RefSeq) vacuolar protein sorting-associated protein 28 homolog [K12184]
  VPS37C (139308311): (RefSeq) vacuolar protein sorting-associated protein 37C [K12185]
  VPS37D (139318812): (RefSeq) vacuolar protein sorting-associated protein 37D [K12185]
  VPS37A (139320110): (RefSeq) vacuolar protein sorting-associated protein 37A [K12185]
  VPS37B (139321869): (RefSeq) vacuolar protein sorting-associated protein 37B [K12185]
  VPS36 (139325891): (RefSeq) vacuolar protein-sorting-associated protein 36 isoform X1 [K12190]
  CHMP2B (139316136): (RefSeq) charged multivesicular body protein 2b [K12192]
  CHMP4B (139315409): (RefSeq) charged multivesicular body protein 4b [K12194]
  CHMP4A (139324574): (RefSeq) charged multivesicular body protein 4a [K12194]
  CHMP6 (139310535): (RefSeq) charged multivesicular body protein 6 [K12195]
  VPS4B (139314836): vacuolar protein-sorting-associated protein 4 [K12196]
  VPS4A (139323763): vacuolar protein-sorting-associated protein 4 [K12196]
  CHMP1B (139322740): (RefSeq) charged multivesicular body protein 1b isoform X1 [K12197]
  CHMP1A (139323653): (RefSeq) charged multivesicular body protein 1a [K12197]
  EHD2 (139320824): EH domain-containing protein 2 [K12469]
  SH3KBP1 (139316499): SH3 domain-containing kinase-binding protein 1 [K12470]
  EPN3 (139310492): epsin [K12471]
  EPN1 (139317553): epsin [K12471]
  EPN2 (139325510): epsin [K12471]
  EPS15 (139315238): epidermal growth factor receptor substrate 15 [K12472]
  EPS15L1 (139316508): epidermal growth factor receptor substrate 15 [K12472]
  LDLR (139313003): low-density lipoprotein receptor [K12473]
  DAB2 (139311485): disabled homolog 2 [K12475]
  EHD4 (139314337): (RefSeq) EH domain-containing protein 4 [K12477]
  EEA1 (139319904): early endosome antigen 1 [K12478]
  VPS45 (139322329): vacuolar protein sorting-associated protein 45 [K12479]
  RABEP1 (139308509): Rab GTPase-binding effector protein 1 [K12480]
  RBSN (139312258): rabenosyn-5 [K12481]
  RUFY1 (139312453): RUN and FYVE domain-containing protein 1/2 [K12482]
  RUFY2 (139317781): RUN and FYVE domain-containing protein 1/2 [K12482]
  EHD1 (139321778): (RefSeq) EH domain-containing protein 1 [K12483]
  RAB11FIP2 (139318706): Rab11 family-interacting protein 1/2/5 [K12484]
  RAB11FIP1 (139323188): Rab11 family-interacting protein 1/2/5 [K12484]
  RAB11FIP4 (139310622): Rab11 family-interacting protein 3/4 [K12485]
  RAB11FIP3 (139325363): Rab11 family-interacting protein 3/4 [K12485]
  SMAP1 (139308930): stromal membrane-associated protein [K12486]
  SMAP2 (139321070): stromal membrane-associated protein [K12486]
  GIT2 (139322508): G protein-coupled receptor kinase interactor 2 [K12487]
  ASAP2 (139308959): Arf-GAP with SH3 domain, ANK repeat and PH domain-containing protein [K12488]
  139314335: Arf-GAP with SH3 domain, ANK repeat and PH domain-containing protein [K12488]
  ASAP1 (139314625): Arf-GAP with SH3 domain, ANK repeat and PH domain-containing protein [K12488]
  ASAP3 (139321378): Arf-GAP with SH3 domain, ANK repeat and PH domain-containing protein [K12488]
  ACAP2 (139317809): (RefSeq) arf-GAP with coiled-coil, ANK repeat and PH domain-containing protein 2 isoform X1 [K12489]
  ACAP1 (139324779): (RefSeq) arf-GAP with coiled-coil, ANK repeat and PH domain-containing protein 1 [K12489]
  ACAP3 (139325976): (RefSeq) arf-GAP with coiled-coil, ANK repeat and PH domain-containing protein 3 [K12489]
  AGAP1 (139309347): Arf-GAP with GTPase, ANK repeat and PH domain-containing protein 1/3/4/5/6/9/11 [K12491]
  AGAP3 (139317353): Arf-GAP with GTPase, ANK repeat and PH domain-containing protein 1/3/4/5/6/9/11 [K12491]
  ARFGAP1 (139314490): ADP-ribosylation factor GTPase-activating protein 1 [K12492]
  ARFGAP2 (139312040): ADP-ribosylation factor GTPase-activating protein 2/3 [K12493]
  ARFGAP3 (139319901): ADP-ribosylation factor GTPase-activating protein 2/3 [K12493]
  PSD3 (139311125): PH and SEC7 domain-containing protein [K12494]
  PSD2 (139313716): PH and SEC7 domain-containing protein [K12494]
  PSD (139317923): PH and SEC7 domain-containing protein [K12494]
  IQSEC1 (139312303): IQ motif and SEC7 domain-containing protein [K12495]
  IQSEC2 (139312950): IQ motif and SEC7 domain-containing protein [K12495]
  IQSEC3 (139319316): IQ motif and SEC7 domain-containing protein [K12495]
  BIN1 (139322635): amphiphysin [K12562]
  139312935: caveolin 2 [K12958]
  CAV2 (139319194): caveolin 2 [K12958]
  139312937: caveolin 3 [K12959]
  NEDD4L (139313349): E3 ubiquitin-protein ligase NEDD4-like [K13305; EC 2.3.2.26]
  139317168: folate receptor alpha-like [K13649]
  PIP5KL1 (139325721): phosphatidylinositol-4-phosphate 5-kinase-like protein 1 [K13712; EC 2.7.1.68]
  CHMP7 (139323189): (RefSeq) charged multivesicular body protein 7 isoform X1 [K15053]
  ACTR2 (139309018): (RefSeq) actin-related protein 2 [K17260]
  AGAP2 (139312814): Arf-GAP with GTPase, ANK repeat and PH domain-containing protein 2 [K17848]
  SNX12 (139322741): sorting nexin-3/12 [K17918]
  SNX3 (139323948): sorting nexin-3/12 [K17918]
  SNX4 (139327282): sorting nexin-4 [K17919]
  ARAP1 (139316360): Arf-GAP with Rho-GAP domain, ANK repeat and PH domain-containing protein 1 [K18439]
  ARAP2 (139320564): Arf-GAP with Rho-GAP domain, ANK repeat and PH domain-containing protein 2 [K18440]
  CYTH1 (139312680): cytohesin [K18441]
  139319118: cytohesin [K18441]
  CYTH3 (139325518): cytohesin [K18441]
  ARFGEF1 (139314708): brefeldin A-inhibited guanine nucleotide-exchange protein [K18442]
  ARFGEF2 (139315437): brefeldin A-inhibited guanine nucleotide-exchange protein [K18442]
  GBF1 (139318786): Golgi-specific brefeldin A-resistance guanine nucleotide exchange factor 1 [K18443]
  WASHC1 (139319051): WASH complex subunit 1 [K18461]
  139316509: WASH complex subunit 2 [K18462]
  WASHC3 (139319172): WASH complex subunit 3 [K18463]
  WASHC5 (139314627): WASH complex subunit 5 [K18464]
  WASHC4 (139319751): WASH complex subunit 4 [K18465]
  VPS26A (139318879): vacuolar protein sorting-associated protein 26A/B [K18466]
  VPS26B (139323123): vacuolar protein sorting-associated protein 26A/B [K18466]
  VPS29 (139321627): vacuolar protein sorting-associated protein 29 [K18467]
  139322071: vacuolar protein sorting-associated protein 29 [K18467]
  VPS35 (139323474): vacuolar protein sorting-associated protein 35 [K18468]
  ACTR3 (139320092): (RefSeq) actin-related protein 3 [K18584]
  PRKCZ (139325937): (RefSeq) protein kinase C zeta type isoform X1 [K18952; EC 2.7.11.13]
  SPART (139316210): spartin [K19366]
  SPG21 (139323914): maspardin [K19367]
  ZFYVE27 (139317990): protrudin [K19368]
  WIPF1 (139310330): WAS/WASL-interacting protein [K19475]
  139327022: WAS/WASL-interacting protein [K19475]
  IST1 (139323554): vacuolar protein sorting-associated protein IST1 [K19476]
  SH3GLB2 (139325749): endophilin-B2 [K21269]
  DNM2 (139313016): dynamin 2 [K23484; EC 3.6.5.5]
  SMAD3 (139323851): mothers against decapentaplegic homolog 3 [K23605]
  WASL (139319332): neural Wiskott-Aldrich syndrome protein [K23612]
  CHMP4C (139314695): (RefSeq) charged multivesicular body protein 4c [K24782]

This pathway is Endocytosis - Pituophis catenifer annectens (San Diego gophersnake).
KEGG pathway pcae04144
Class: Cellular Processes > Transport and catabolism
